Selenocysteinyl-tRNA(Sec) biosynthesis in Lachancea nothofagi CBS 11611

Class: Aminoacyl-tRNA biosynthesis. Proteins placed by automatic annotation (unreviewed entries).

Other members. Genes: LANO_0A03532G (A0A1G4IPQ7)
